Organism: Streptomyces pristinaespiralis ATCC 25486. Proteins placed by automatic annotation (unreviewed entries).

Sub-pathway: spermidine from putrescine
Step 1 of 1: spermidine synthase (EC 2.5.1.16). Genes: speE (SSDG_02900, B5HD04)
  S-adenosyl 3-(methylsulfanyl)propylamine + putrescine = S-methyl-5'-thioadenosine + spermidine + H(+) [RHEA:12721]

Pathway: spermidine biosynthesis (amine and polyamine biosynthesis) in Streptomyces pristinaespiralis ATCC 25486.
